L-kynurenine degradation in Colletotrichum sojae

Class: Amino-acid degradation. Proteins placed by automatic annotation (unreviewed entries).

Sub-pathway: L-alanine and anthranilate from L-kynurenine
Step 1 of 1: kynureninase (EC 3.7.1.3). Genes: BNA5 (CSOJ01_05029, A0A8H6JHG0)
  L-kynurenine + H2O = anthranilate + L-alanine + H(+) [RHEA:16813]
  3-hydroxy-L-kynurenine + H2O = 3-hydroxyanthranilate + L-alanine + H(+) [RHEA:25143]
Step 1 of 1: kynureninase (EC 3.7.1.3). Genes: BNA5 (CSOJ01_10841, A0A8H6IZD5)
  3-hydroxy-L-kynurenine + H2O = 3-hydroxyanthranilate + L-alanine + H(+) [RHEA:25143]
  L-kynurenine + H2O = anthranilate + L-alanine + H(+) [RHEA:16813]
